Organism: Bacteroides caccae ATCC 43185
Category: Metabolite Pathway / Metabolic
Propagated by homology from SMP0002081

Summary:
The salvage of adenine begins with adenine being transporter into the cytosol through a adeP hydrogen symporter. Once in the cytosol adenine is degraded by reacting with a ribose-1-phosphate through an adenosine phosphorylase resulting in the release of a phosphate and adenosine. Adenosine is then deaminated by reacting with water, a hydrogen ion and an adenosine deaminase resulting in the release of an ammonium and a inosine . Inosine then reacts with a phosphate through a inosine phosphorylase resulting in the release of a ribose 1-phosphate and a hypoxanthine. Hypoxanthine reacts with a PRPP through a hypoxanthine phosphoribosyltransferase resulting in the release of a pyrophosphate and a IMP molecule.

Compounds and other labels in the diagram:
Adenine; Adenosine; Ammonium; Hydrogen Ion; Hypoxanthine; Inosine; Inosinic acid; Phosphate; Phosphoribosyl pyrophosphate; Pyrophosphate; Ribose 1-phosphate; Water

Pathway: Adenine and Adenosine Salvage I (SMP0477214, PW498730)